MapMan bin: Redox homeostasis > enzymatic reactive oxygen scavenging
Species: Solanum lycopersicum
Database: MapMan bin assignment (PLAZA 5.0)
Identifier: 10.2
Parent bin: Redox homeostasis
Child terms with annotated genes: Redox homeostasis > enzymatic reactive oxygen scavenging > superoxide dismutase activities (8); Redox homeostasis > enzymatic reactive oxygen scavenging > catalase (3); Redox homeostasis > enzymatic reactive oxygen scavenging > glutathione peroxidase (7)

Redox homeostasis > enzymatic reactive oxygen scavenging > superoxide dismutase activities (8):
FESOD, LOC101256231, SODCC.1, LOC101264296, CCS, LOC101256386, SODCP.2, LOC101248277

Redox homeostasis > enzymatic reactive oxygen scavenging > catalase (3):
cat1, CAT2, LOC101259333

Redox homeostasis > enzymatic reactive oxygen scavenging > glutathione peroxidase (7):
- GPXle-2 (glutathione peroxidase)
- LOC101267727 (probable phospholipid hydroperoxide glutathione peroxidase)
- LOC544261 (phospholipid hydroperoxide glutathione peroxidase)
- Solyc08g006720.4
- Solyc08g080940.3
- Solyc09g064850.3
- Solyc12g056240.2
